Organism: Equus caballus

Receptors in cell-cell communication lists:
FGFR1: listed by ConnectomeDB2025; inferred from the human pair; PMID 16597617, 22442730
FGFR2: listed by ConnectomeDB2025; inferred from the human pair; PMID 16597617
FGFR3: listed by ConnectomeDB2025; inferred from the human pair; PMID 16597617
FGFR4: listed by ConnectomeDB2025; inferred from the human pair; PMID 10525310, 14730967, 16597617
KLB: listed by ConnectomeDB2025; inferred from the human pair; PMID 22442730

Ligand: FGF19